MapMan bin: RNA biosynthesis > transcriptional regulation > transcriptional repression > transcriptional repressor (TIE/SPL)
Species: Tripterygium wilfordii
Database: MapMan bin assignment (PLAZA 5.0)
Identifier: 15.5.51.4
Parent bin: RNA biosynthesis > transcriptional regulation > transcriptional repression

Genes assigned to this bin (6):
TWI32G0193 TWI34G1832 TWI38G0440 TWI38G2068 TWI39G0145 TWI63G1542
